A KEGG organism pathway
Organism: Janthinobacterium lividum (Prokaryotes > Bacteria > Betaproteobacteria > Janthinobacterium)
The steps and any description are KEGG's general ones. This genome's genes are matched to them by orthology.

Reaction sequence 1:
1. Acetyl-CoA <=> Acetyl phosphate. Acetyl-CoA + Orthophosphate <=> CoA + Acetyl phosphate (R00230, EC 2.3.1.8). Catalysed by phosphate acetyltransferase: pta (G3257_10420), G3257_26120.
2. Acetyl phosphate <=> Acetate. ATP + Acetate <=> ADP + Acetyl phosphate (R00315, EC 2.7.2.1). Catalysed by acetate kinase: G3257_26115.

Reaction sequence 2 (genes listed for only part of it):
1. Acetyl-CoA => Pyruvate. Reaction R01196 or R10866. No gene is listed for this step.
2. Pyruvate => Phosphoenolpyruvate. ATP + Pyruvate + H2O <=> AMP + Phosphoenolpyruvate + Orthophosphate (R00199, EC 2.7.9.2). Catalysed by pyruvate, water dikinase: ppsA (G3257_13775).
3. Phosphoenolpyruvate => Oxaloacetate. Orthophosphate + Oxaloacetate <=> H2O + Phosphoenolpyruvate + CO2 (R00345, EC 4.1.1.31). Catalysed by phosphoenolpyruvate carboxylase: ppc (G3257_10260), ppc (G3257_17365).
4. Oxaloacetate => (S)-Malate. (S)-Malate + NAD+ <=> Oxaloacetate + NADH + H+ (R00342, EC 1.1.1.37). Catalysed by malate dehydrogenase: G3257_22135.
5. (S)-Malate <=> Fumarate. (S)-Malate <=> Fumarate + H2O (R01082, EC 4.2.1.2). Catalysed by fumarate hydratase, class I: G3257_06840; fumarate hydratase, class II: fumC (G3257_07460).
6. Fumarate <=> Succinate. Quinone + Succinate <=> Hydroquinone + Fumarate (R02164, EC 1.3.5.1). Catalysed by succinate dehydrogenase flavoprotein subunit: G3257_22115; succinate dehydrogenase iron-sulfur subunit: G3257_22110; succinate dehydrogenase cytochrome b subunit: sdhC (G3257_22125); succinate dehydrogenase membrane anchor subunit: sdhD (G3257_22120).
7. Succinate => Succinyl-CoA. ATP + Succinate + CoA <=> ADP + Orthophosphate + Succinyl-CoA (R00405, EC 6.2.1.5). Catalysed by succinyl-CoA synthetase alpha subunit: sucD (G3257_26950); succinyl-CoA synthetase beta subunit: sucC (G3257_26955).
8. Succinyl-CoA => 2-Oxoglutarate. Reaction R01197. No gene is listed for this step.
9. 2-Oxoglutarate => Isocitrate. Isocitrate + NADP+ <=> 2-Oxoglutarate + CO2 + NADPH + H+ (R00267, EC 1.1.1.42). Catalysed by isocitrate dehydrogenase: icd (G3257_08495), G3257_17665.
10. Isocitrate => cis-Aconitate. Isocitrate <=> cis-Aconitate + H2O (R01900, EC 4.2.1.3). Catalysed by aconitate hydratase A / 2-methylisocitrate dehydratase: acnA (G3257_22150).
11. cis-Aconitate => Citrate. Citrate <=> cis-Aconitate + H2O (R01325, EC 4.2.1.3). Catalysed by aconitate hydratase A / 2-methylisocitrate dehydratase: acnA.
12. Citrate => (3S)-Citryl-CoA. Reaction R01322. No gene is listed for this step.
13. (3S)-Citryl-CoA => Oxaloacetate + Acetyl-CoA. Reaction R00354. No gene is listed for this step.

Further reactions:
- Acetyl-CoA => Malonyl-CoA. ATP + Acetyl-CoA + HCO3- <=> ADP + Orthophosphate + Malonyl-CoA (R00742, EC 6.4.1.2). Catalysed by acetyl-CoA carboxylase, biotin carboxylase subunit: accC (G3257_25765); acetyl-CoA carboxylase carboxyl transferase subunit alpha: G3257_11355; acetyl-CoA carboxylase carboxyl transferase subunit beta: G3257_22620; acetyl-CoA carboxylase biotin carboxyl carrier protein: G3257_25760.
- Acetoacetyl-CoA => Acetyl-CoA. 2 Acetyl-CoA <=> CoA + Acetoacetyl-CoA (R00238, EC 2.3.1.9). Catalysed by acetyl-CoA C-acetyltransferase: G3257_00760, G3257_02025.
- 10-Formyltetrahydrofolate => 5,10-Methenyltetrahydrofolate. 5,10-Methenyltetrahydrofolate + H2O <=> 10-Formyltetrahydrofolate + H+ (R01655, EC 3.5.4.9). Catalysed by methylenetetrahydrofolate dehydrogenase (NADP+) / methenyltetrahydrofolate cyclohydrolase: folD (G3257_24260).
- 5,10-Methenyltetrahydrofolate => 5,10-Methylenetetrahydrofolate. 5,10-Methylenetetrahydrofolate + NADP+ <=> 5,10-Methenyltetrahydrofolate + NADPH (R01220, EC 1.5.1.5). Catalysed by methylenetetrahydrofolate dehydrogenase (NADP+) / methenyltetrahydrofolate cyclohydrolase: folD.
- 5,10-Methylenetetrahydrofolate => 5-Methyltetrahydrofolate. 5-Methyltetrahydrofolate + NAD+ <=> 5,10-Methylenetetrahydrofolate + NADH + H+ (R07168, EC 1.5.1.54). Catalysed by methylenetetrahydrofolate reductase (NADH): G3257_01370, metF (G3257_02680).
- Acetate => Acetyl-CoA. ATP + Acetate + CoA <=> AMP + Diphosphate + Acetyl-CoA (R00235, EC 6.2.1.1). Catalysed by acetyl-CoA synthetase: acs (G3257_06850).

Name of this pathway: Carbon fixation pathways in prokaryotes - Janthinobacterium lividum
KEGG pathway jlv00720
Class: Metabolism > Energy metabolism

Modules complete in this genome:
- Phosphate acetyltransferase-acetate kinase pathway, acetyl-CoA => acetate (M00579)
